MapMan bin: Multi-process regulation > retrograde signalling > transcription factor (ABI4)
Species: Glycine max
Database: MapMan bin assignment (MapMan store resource 533)
Identifier: 27.15.5
Parent bin: Multi-process regulation > retrograde signalling

Genes assigned to this bin (2):
- SGR (AP2-domain transcription factor SGR)
- LOC100779779 (ethylene-responsive transcription factor ABI4)
